Tetrahydrofolate interconversion in Sphingomonas sabuli

Class: One-carbon metabolism. Proteins placed by automatic annotation (unreviewed entries).

Member: glycine hydroxymethyltransferase (EC 2.1.2.1); D-alanine 2-hydroxymethyltransferase (EC 2.1.2.7). Genes: glyA (H8M03_00475, A0A7G9L2N6)
  (6R)-5,10-methylene-5,6,7,8-tetrahydrofolate + glycine + H2O = (6S)-5,6,7,8-tetrahydrofolate + L-serine [RHEA:15481]
  (6R)-5,10-methylene-5,6,7,8-tetrahydrofolate + D-alanine + H2O = 2-methylserine + (6S)-5,6,7,8-tetrahydrofolate [RHEA:10064]
Member: methylenetetrahydrofolate reductase (NADH) (EC 1.5.1.54); methylenetetrahydrofolate reductase [NAD(P)H] (EC 1.5.1.20). Genes: metF (H8M03_11325, A0A7G9L1T1)
  (6S)-5-methyl-5,6,7,8-tetrahydrofolate + NAD(+) = (6R)-5,10-methylene-5,6,7,8-tetrahydrofolate + NADH + H(+) [RHEA:19821]
Member: methenyltetrahydrofolate cyclohydrolase (EC 3.5.4.9); methylenetetrahydrofolate dehydrogenase (NADP(+)) (EC 1.5.1.5). Genes: folD (H8M03_06845, A0A7G9KZI5)
  (6R)-5,10-methenyltetrahydrofolate + H2O = (6R)-10-formyltetrahydrofolate + H(+) [RHEA:23700]
  (6R)-5,10-methylene-5,6,7,8-tetrahydrofolate + NADP(+) = (6R)-5,10-methenyltetrahydrofolate + NADPH [RHEA:22812]
